UDP-N-acetyl-alpha-D-glucosamine biosynthesis in Enterococcus pallens ATCC BAA-351

Class: Nucleotide-sugar biosynthesis. Proteins placed by automatic annotation (unreviewed entries).

Sub-pathway: UDP-N-acetyl-alpha-D-glucosamine from N-acetyl-alpha-D-glucosamine 1-phosphate
Step 1 of 1: UDP-N-acetylglucosamine diphosphorylase (EC 2.7.7.23); glucosamine-1-phosphate N-acetyltransferase (EC 2.3.1.157). Genes: glmU (UAU_01297, R2SJD9)
  N-acetyl-alpha-D-glucosamine 1-phosphate + UTP + H(+) = UDP-N-acetyl-alpha-D-glucosamine + diphosphate [RHEA:13509]
  alpha-D-glucosamine 1-phosphate + acetyl-CoA = N-acetyl-alpha-D-glucosamine 1-phosphate + CoA + H(+) [RHEA:13725]
